Organism: Streptomyces armeniacus. Proteins placed by automatic annotation (unreviewed entries).

Sub-pathway: cob(II)yrinate a,c-diamide from precorrin-2 (aerobic route)
Step 9 of 10: hydrogenobyrinic acid a,c-diamide synthase (glutamine-hydrolyzing) (EC 6.3.5.9). Genes: cobB (DVA86_30355, A0A345XX89)
  hydrogenobyrinate + 2 L-glutamine + 2 ATP + 2 H2O = hydrogenobyrinate a,c-diamide + 2 L-glutamate + 2 ADP + 2 phosphate + 2 H(+) [RHEA:12544]

Sub-pathway: cob(II)yrinate a,c-diamide from sirohydrochlorin (anaerobic route)
Step 6 of 10: cobalt-precorrin-5B (C(1))-methyltransferase (EC 2.1.1.195). Genes: cbiD (DVA86_31300, A0A345XXN9)
  Co-precorrin-5B + S-adenosyl-L-methionine = Co-precorrin-6A + S-adenosyl-L-homocysteine [RHEA:26285]

Sub-pathway: adenosylcobalamin from cob(II)yrinate a,c-diamide
Step 2 of 7: corrinoid adenosyltransferase (EC 2.5.1.17). Genes: DVA86_08810 (A0A345XM65)
  2 cob(II)yrinate a,c diamide + reduced [electron-transfer flavoprotein] + 2 ATP = 2 adenosylcob(III)yrinate a,c-diamide + 2 triphosphate + oxidized [electron-transfer flavoprotein] + 3 H(+) [RHEA:11528]
  2 cob(II)alamin + reduced [electron-transfer flavoprotein] + 2 ATP = 2 adenosylcob(III)alamin + 2 triphosphate + oxidized [electron-transfer flavoprotein] + 3 H(+) [RHEA:28671]
Step 2 of 7: corrinoid adenosyltransferase (EC 2.5.1.17). Genes: DVA86_20775 (A0A345XSV6)
  2 cob(II)alamin + reduced [electron-transfer flavoprotein] + 2 ATP = 2 adenosylcob(III)alamin + 2 triphosphate + oxidized [electron-transfer flavoprotein] + 3 H(+) [RHEA:28671]
  2 cob(II)yrinate a,c diamide + reduced [electron-transfer flavoprotein] + 2 ATP = 2 adenosylcob(III)yrinate a,c-diamide + 2 triphosphate + oxidized [electron-transfer flavoprotein] + 3 H(+) [RHEA:11528]
Step 5 of 7: adenosylcobinamide-phosphate guanylyltransferase (EC 2.7.7.62); adenosylcobinamide kinase (EC 2.7.1.156). Genes: DVA86_09175 (A0A345XMC5)
  adenosylcob(III)inamide phosphate + GTP + H(+) = adenosylcob(III)inamide-GDP + diphosphate [RHEA:22712]
  adenosylcob(III)inamide + GTP = adenosylcob(III)inamide phosphate + GDP + H(+) [RHEA:15765]
  adenosylcob(III)inamide + ATP = adenosylcob(III)inamide phosphate + ADP + H(+) [RHEA:15769]
Step 7 of 7: adenosylcobinamide-GDP ribazoletransferase (EC 2.7.8.26). Genes: cobS (DVA86_09190, A0A345XMC8)
  alpha-ribazole + adenosylcob(III)inamide-GDP = adenosylcob(III)alamin + GMP + H(+) [RHEA:16049]
  alpha-ribazole 5'-phosphate + adenosylcob(III)inamide-GDP = adenosylcob(III)alamin 5'-phosphate + GMP + H(+) [RHEA:23560]

Not placed at a step:
Other members. Genes: cbiM (DVA86_00880, A0A345XIE7), cbiE (DVA86_06410, A0A345XL23), cobQ (DVA86_17625, A0A345XRD2), cobD (DVA86_17630, A0A345XRD3), cbiE (DVA86_31290, A0A345XXN7), cobM (DVA86_31295, A0A345XXN8), DVA86_31305 (A0A345XXP0), DVA86_34575 (A0A345XZ29), cbiN (DVA86_00875, A0A345XZC6), DVA86_34580 (A0A345Y1X2)

Pathway: adenosylcobalamin biosynthesis (cofactor biosynthesis) in Streptomyces armeniacus.
